Phosphatidylethanolamine biosynthesis in Alteromonas portus

Class: Phospholipid metabolism. Proteins placed by automatic annotation (unreviewed entries).

Sub-pathway: phosphatidylethanolamine from CDP-diacylglycerol
Step 2 of 2: phosphatidylserine decarboxylase (EC 4.1.1.65). Genes: psd (E5672_18110, A0A4U0ZE23)
  a 1,2-diacyl-sn-glycero-3-phospho-L-serine + H(+) = a 1,2-diacyl-sn-glycero-3-phosphoethanolamine + CO2 [RHEA:20828]
